Phospholipid metabolism in Woeseia oceani

Class: Lipid metabolism. Proteins placed by automatic annotation (unreviewed entries).

Member: acyl phosphate:glycerol-3-phosphate acyltransferase (EC 2.3.1.275). Genes: plsY (BA177_03700, A0A193LD26)
  an acyl phosphate + sn-glycerol 3-phosphate = a 1-acyl-sn-glycero-3-phosphate + phosphate [RHEA:34075]
Member: phosphate acyltransferase (EC 2.3.1.274). Genes: plsX (BA177_07965, A0A193LL01)
  a fatty acyl-[ACP] + phosphate = an acyl phosphate + holo-[ACP] [RHEA:42292]
